Pathway: RNA polymerase - Streptomyces caniscabiei
KEGG pathway scae03020
Organism: Streptomyces caniscabiei (Prokaryotes > Bacteria > Actinomycetota > Streptomyces)
Derived from the reference map by orthology, which does not show that the pathway is active here.
Class: Genetic Information Processing > Transcription

Genes:
* rpoB (IHE65_17610): DNA-directed RNA polymerase subunit beta [K03043; EC 2.7.7.6]
* IHE65_17605: DNA-directed RNA polymerase subunit beta' [K03046; EC 2.7.7.6]
* IHE65_17360: DNA-directed RNA polymerase subunit alpha [K03040; EC 2.7.7.6]
* rpoZ (IHE65_37150): DNA-directed RNA polymerase subunit omega [K03060; EC 2.7.7.6]
